Pathway: Protein processing in endoplasmic reticulum - Bacteroides eggerthii
KEGG pathway beg04141
Organism: Bacteroides eggerthii (Prokaryotes > Bacteria > Bacteroidota > Bacteroides)
Derived from the reference map by orthology, which does not show that the pathway is active here.
Class: Genetic Information Processing > Folding, sorting and degradation

[Genes]
- htpG (INE88_03849): Chaperone protein HtpG [K04079]
- INE88_01035: Acid shock protein [K13993]
- INE88_03987: Acid shock protein [K13993]
